One subsystem of SRR22360834_bin.10 (ParkinsonLab/Chicken_microbiome), a genome-scale metabolic model of Candidatus Heritagella intestinalis: 32 reactions and 3 genes.

- H+ + NADH + But-2-enoyl-[acyl-carrier protein] => NAD + Butyryl-ACP in the cytosol. Butyryl-[acyl-carrier protein]:malonyl-CoA C-acyltransferase(decarboxylating, oxoacyl- and enoyl-reducing) (EC 1.3.1.9), encoded by k141_30584_3723_2785.
- H+ + Butyryl-ACP + Malonyl-acyl-carrierprotein- => CO2 + ACP + 3-Oxohexanoyl-[acp] in the cytosol. butyryl-[acyl-carrier protein]:malonyl-[acyl-carrier-protein] C-acyltransferase (decarboxylating) (EC 2.3.1.179, 2.3.1.41), encoded by k141_30584_1024_2 or k141_40982_862_2.
- H+ + NADH + (2E)-Tetradecenoyl-[acp] => NAD + Myristoyl-ACP in the cytosol. Tetradecanoyl-[acyl-carrier protein]:malonyl-CoA C-acyltransferase(decarboxylating, oxoacyl- and enoyl-reducing) (EC 1.3.1.9), encoded by k141_30584_3723_2785.
- H+ + Myristoyl-ACP + Malonyl-acyl-carrierprotein- => CO2 + ACP + 3-oxohexadecanoyl-acp in the cytosol. Tetradecanoyl-[acyl-carrier protein]:malonyl-[acyl-carrier-protein] C-acyltransferase (decarboxylating) (EC 2.3.1.179, 2.3.1.41), encoded by k141_30584_1024_2 or k141_40982_862_2.
- H+ + NADH + (2E)-Dodecenoyl-[acp] => NAD + Dodecanoyl-ACP in the cytosol. Dodecanoyl-[acyl-carrier protein]:malonyl-CoA C-acyltransferase(decarboxylating, oxoacyl- and enoyl-reducing) (EC 1.3.1.9), encoded by k141_30584_3723_2785.
- H+ + Dodecanoyl-ACP + Malonyl-acyl-carrierprotein- => CO2 + ACP + 3-oxotetradecanoyl-acp in the cytosol. dodecanoyl-[acyl-carrier-protein]:malonyl-[acyl-carrier-protein] C-acyltransferase (decarboxylating) (EC 2.3.1.179, 2.3.1.41), encoded by k141_30584_1024_2 or k141_40982_862_2.
- H+ + NADH + (2E)-Octenoyl-[acp] => NAD + Octanoyl-ACP in the cytosol. Octanoyl-[acyl-carrier protein]:malonyl-CoA C-acyltransferase(decarboxylating, oxoacyl- and enoyl-reducing) (EC 1.3.1.9), encoded by k141_30584_3723_2785.
- H+ + Octanoyl-ACP + Malonyl-acyl-carrierprotein- => CO2 + 3-oxodecanoyl-acp + ACP in the cytosol. Octanoyl-[acyl-carrier protein]:malonyl-[acyl-carrier-protein] C-acyltransferase (decarboxylating) (EC 2.3.1.179, 2.3.1.41), encoded by k141_30584_1024_2 or k141_40982_862_2.
- H+ + NADH + (2E)-Hexenoyl-[acp] => NAD + Hexanoyl-ACP in the cytosol. Hexanoyl-[acyl-carrier protein]:malonyl-CoA C-acyltransferase(decarboxylating, oxoacyl- and enoyl-reducing) (EC 1.3.1.9), encoded by k141_30584_3723_2785.
- H+ + Hexanoyl-ACP + Malonyl-acyl-carrierprotein- => CO2 + ACP + 3-oxooctanoyl-acp in the cytosol. hexanoyl-[acyl-carrier protein]:malonyl-[acyl-carrier-protein] C-acyltransferase (decarboxylating) (EC 2.3.1.179, 2.3.1.41), encoded by k141_30584_1024_2 or k141_40982_862_2.
- H+ + NADH + (2E)-Decenoyl-[acp] => NAD + Decanoyl-ACP in the cytosol. Decanoyl-[acyl-carrier protein]:malonyl-CoA C-acyltransferase(decarboxylating, oxoacyl- and enoyl-reducing) (EC 1.3.1.9), encoded by k141_30584_3723_2785.
- H+ + Decanoyl-ACP + Malonyl-acyl-carrierprotein- => CO2 + ACP + 3-oxododecanoyl-acp in the cytosol. Decanoyl-[acyl-carrier protein]:malonyl-[acyl-carrier-protein] C-acyltransferase (decarboxylating) (EC 2.3.1.179, 2.3.1.41), encoded by k141_30584_1024_2 or k141_40982_862_2.
- H+ + NADH + (2E)-Hexadecenoyl-[acp] => NAD + hexadecanoyl-acp in the cytosol. Hexadecanoyl-[acyl-carrier protein]:malonyl-CoA C-acyltransferase(decarboxylating, oxoacyl- and enoyl-reducing) (EC 1.3.1.9), encoded by k141_30584_3723_2785.
- H+ + NADH + trans-2,3-Dehydroacyl-[acyl-carrier protein] => NAD + Acyl-[acyl-carrier protein] in the cytosol. acyl-[acyl-carrier-protein]:NAD+ oxidoreductase (EC 1.3.1.9), encoded by k141_30584_3723_2785.
- H+ + NADH + (2E)-Octadecenoyl-[acp] => NAD + Stearoyl-[acyl-carrier protein] in the cytosol. rxn07579 (EC 1.3.1.9), encoded by k141_30584_3723_2785.
- H+ + Malonyl-acyl-carrierprotein- + cis-dec-3-enoyl-[acyl-carrier protein] => CO2 + ACP + 3-oxo-cis-dodec-5-enoyl-[acyl-carrier protein] in the cytosol. 3-oxoacyl-[acyl-carrier-protein] synthase (n-C12:1) (EC 2.3.1.179, 2.3.1.41), encoded by k141_30584_1024_2.
- H+ + NADH + trans-3-cis-5-dodecenoyl-[acyl-carrier protein] <=> NAD + cis-dodec-5-enoyl-[acyl-carrier protein] in the cytosol. enoyl-[acyl-carrier-protein] reductase (NADH) (n-C12:1) (EC 1.3.1.9), encoded by k141_30584_3723_2785.
- H+ + Malonyl-acyl-carrierprotein- + cis-dodec-5-enoyl-[acyl-carrier protein] => CO2 + ACP + 3-oxo-cis-myristol-7-eoyl-[acyl-carrier protein] in the cytosol. 3-oxoacyl-[acyl-carrier-protein] synthase (n-C14:1) (EC 2.3.1.179, 2.3.1.41), encoded by k141_30584_1024_2.
- H+ + NADH + trans-3-cis-7-myristoleoyl-[acyl-carrier protein] <=> NAD + Tetradecenoyl-ACP in the cytosol. enoyl-[acyl-carrier-protein] reductase (NADH) (n-C14:1) (EC 1.3.1.9), encoded by k141_30584_3723_2785.
- H+ + Malonyl-acyl-carrierprotein- + Tetradecenoyl-ACP => CO2 + ACP + 3-oxo-cis-palm-9-eoyl-[acyl-carrier protein] in the cytosol. 3-oxoacyl-[acyl-carrier-protein] synthase (n-C16:1) (EC 2.3.1.179, 2.3.1.41), encoded by k141_30584_1024_2.
- H+ + NADH + (2E)-Hexadecenoyl-[acp] => NAD + Palmitoyl-ACP in the cytosol. trans hexadecenoyl-[acp] reductase (EC 1.3.1.9), encoded by k141_30584_3723_2785.
- H+ + Malonyl-acyl-carrierprotein- + Palmitoyl-ACP => CO2 + ACP + 3-Oxooctadecanoyl-[acyl-carrier protein] in the cytosol. 3-oxoacyl-[acyl-carrier-protein] synthase (n-C18:0) (EC 2.3.1.179, 2.3.1.41), encoded by k141_30584_1024_2.
- H+ + NADH + trans-3-cis-9-palmitoleoyl-[acyl-carrier protein] <=> NAD + Hexadecenoyl-ACP in the cytosol. enoyl-[acyl-carrier-protein] reductase (NADH) (n-C16:1) (EC 1.3.1.9), encoded by k141_30584_3723_2785.
- H+ + Malonyl-acyl-carrierprotein- + Hexadecenoyl-ACP => CO2 + ACP + 3-oxo-cis-vacc-11-enoyl-[acyl-carrier protein] in the cytosol. 3-oxoacyl-[acyl-carrier-protein] synthase (n-C18:1) (EC 2.3.1.179, 2.3.1.41), encoded by k141_30584_1024_2.
- H+ + NADH + trans-3-cis-11-vacceoyl-[acyl-carrier protein] <=> NAD + Octadecenoyl-ACP in the cytosol. enoyl-[acyl-carrier-protein] reductase (NADH) (n-C18:1) (EC 1.3.1.9), encoded by k141_30584_3723_2785.
- 12 H+ + 8 NADPH + 4 Malonyl-acyl-carrierprotein- + Iso-C6:0 ACP => 4 H2O + 8 NADP + 4 CO2 + 4 ACP + Iso-C14:0 ACP in the cytosol. b-ketoacyl synthetase (Iso-C14:0) (EC 2.3.1.179, 2.3.1.41), encoded by k141_30584_1024_2.
- 12 H+ + 8 NADPH + 4 Malonyl-acyl-carrierprotein- + Iso-C7:0 ACP => 4 H2O + 8 NADP + 4 CO2 + 4 ACP + iso-C15:0 ACP in the cytosol. b-ketoacyl synthetase (Iso-C15:0) (EC 2.3.1.179, 2.3.1.41), encoded by k141_30584_1024_2.
- 15 H+ + 10 NADPH + 5 Malonyl-acyl-carrierprotein- + Fatty Acid (n-C5:0 ACP) => 5 H2O + 10 NADP + 5 CO2 + 5 ACP + pentadecanoyl-ACP (n-C15:0ACP) in the cytosol. b-ketoacyl synthetase (C15:0) (EC 2.3.1.179, 2.3.1.41), encoded by k141_30584_1024_2.
- 15 H+ + 10 NADPH + 5 Malonyl-acyl-carrierprotein- + Iso-C6:0 ACP => 5 H2O + 10 NADP + 5 CO2 + 5 ACP + Iso-C16:0 ACP in the cytosol. b-ketoacyl synthetase (Iso-C16:0) (EC 2.3.1.179, 2.3.1.41), encoded by k141_30584_1024_2.
- 18 H+ + 12 NADPH + 6 Malonyl-acyl-carrierprotein- + Fatty Acid (n-C5:0 ACP) => 6 H2O + 12 NADP + 6 CO2 + 6 ACP + heptadecanoyl-ACP (n-C17:0ACP) in the cytosol. b-ketoacyl synthetase (C17:0) (EC 2.3.1.179, 2.3.1.41), encoded by k141_30584_1024_2.
- H+ + Malonyl-acyl-carrierprotein- => CO2 + Acetyl-ACP in the cytosol. MALONYL-ACPDECARBOX-RXN (EC 2.3.1.179, 2.3.1.41), encoded by k141_30584_1024_2.
- H+ + Malonyl-acyl-carrierprotein- + Acetyl-ACP => CO2 + ACP + Acetoacetyl-ACP in the cytosol. Acyl-[acyl-carrier-protein]:malonyl-[acyl-carrier-protein] C-acyltransferase (decarboxylating) (EC 2.3.1.179, 2.3.1.41), encoded by k141_30584_1024_2 or k141_40982_862_2.

Genes: k141_30584_3723_2785, k141_30584_1024_2, k141_40982_862_2

Subsystem: fatty acid elongation -- saturated